Organism: Streptomyces xiamenensis. Proteins placed by automatic annotation (unreviewed entries).

Sub-pathway: UDP-alpha-D-glucuronate from UDP-alpha-D-glucose
Step 1 of 1: UDP-glucose 6-dehydrogenase (EC 1.1.1.22). Genes: SXIM_18390 (A0A0F7FT68)
  UDP-alpha-D-glucose + 2 NAD(+) + H2O = UDP-alpha-D-glucuronate + 2 NADH + 3 H(+) [RHEA:23596]

Pathway: UDP-alpha-D-glucuronate biosynthesis (nucleotide-sugar biosynthesis) in Streptomyces xiamenensis.
